alpha-Linolenic acid metabolism - Legionella waltersii
KEGG pathway lwa00592
Organism: Legionella waltersii (Prokaryotes > Bacteria > other Gammaproteobacteria > Legionella)
Derived from the reference map by orthology, which does not show that the pathway is active here.
Class: Metabolism > Lipid metabolism

Reactions
3-Oxo-OPC8-CoA => OPC6-CoA. OPC6-CoA + Acetyl-CoA <=> CoA + 3-Oxo-OPC8-CoA (R07891, EC 2.3.1.16). Catalysed by acetyl-CoA acyltransferase: pcaF_1 (SAMEA4504053_1530).
3-Oxo-OPC6-CoA => OPC4-CoA. OPC4-CoA + Acetyl-CoA <=> CoA + 3-Oxo-OPC6-CoA (R07895, EC 2.3.1.16). Catalysed by acetyl-CoA acyltransferase: pcaF_1.
3-Oxo-OPC4-CoA => (+)-7-Isojasmonic acid CoA. (+)-7-Isojasmonic acid CoA + Acetyl-CoA <=> CoA + 3-Oxo-OPC4-CoA (R07899, EC 2.3.1.16). Catalysed by acetyl-CoA acyltransferase: pcaF_1.
